Target: KAT7
Organism: Homo sapiens
Evidence: text mining, prediction, high-throughput screens or automatic expansion of pathway diagrams; not curated as such by hand
Identifier: O95251
Protein name: Histone acetyltransferase KAT7

Text-mined or predicted regulation:
1. PKD1 (Polycystin-1) acts on KAT7 [REACH; PMID 33014433]
2. AR (Androgen receptor) regulates transcription of KAT7 [HTRIdb, RegNetwork, TRED, DoRothEA confidence D; PMID 20610535]
3. E2F4 (Transcription factor E2F4) regulates transcription of KAT7 [HTRIdb, PAZAR, DoRothEA confidence D; PMID 17531812]
4. Transcription factors without a cited paper, each regulates transcription of KAT7: CEBPZ, IRF3, NFYA, SREBF1, ZNF197 [ReMap, DoRothEA confidence D]; CREB1 [RegNetwork, TRED, DoRothEA confidence D]; ESR1, ETS1, GATA3, HNF4A [PAZAR, DoRothEA confidence D]; NR3C1, YY1 [ENCODE-proximal]
5. Phosphorylation at Ser50 by ATR [REACH, Sparser; PMID 28719581, 30150556]; ATM [REACH, Sparser; PMID 28719581, 30150556]
6. Phosphorylation at Ser53 by ATR [REACH, Sparser; PMID 28719581, 30150556]; ATM [REACH, Sparser; PMID 28719581, 30150556]
7. Phosphorylation at Ser57 by CDK1 [REACH; PMID 33014433]
8. Phosphorylation at Thr97 by PKD1 [REACH; PMID 33014433]
9. Phosphorylation at Thr331 by PKD1 [REACH; PMID 33014433]